Riboflavin biosynthesis in Claviceps purpurea 20.1

Class: Cofactor biosynthesis. Proteins placed by automatic annotation (unreviewed entries).

Sub-pathway: 2-hydroxy-3-oxobutyl phosphate from D-ribulose 5-phosphate
Step 1 of 1: 3,4-dihydroxy-2-butanone-4-phosphate synthase (EC 4.1.99.12). Genes: CPUR_03550 (M1W989)
  D-ribulose 5-phosphate = (2S)-2-hydroxy-3-oxobutyl phosphate + formate + H(+) [RHEA:18457]

Sub-pathway: riboflavin from 2-hydroxy-3-oxobutyl phosphate and 5-amino-6-(D-ribitylamino)uracil
Step 1 of 2: 6,7-dimethyl-8-ribityllumazine synthase (EC 2.5.1.78). Genes: CPUR_03269 (M1WE58)
  (2S)-2-hydroxy-3-oxobutyl phosphate + 5-amino-6-(D-ribitylamino)uracil = 6,7-dimethyl-8-(1-D-ribityl)lumazine + phosphate + 2 H2O + H(+) [RHEA:26152]
